L-methionine biosynthesis via salvage pathway in Caminicella sporogenes DSM 14501

Class: Amino-acid biosynthesis. Proteins placed by automatic annotation (unreviewed entries).

Other members. Genes: SAMN02745883_00228 (A0A1M6LJD3)
